Organism: Solanum tuberosum
Source: MapMan bin assignment (PLAZA 5.0)

Sensor (2):
PGSC0003DMG401017405, PGSC0003DMG402017405

MRNA chaperone (7):
- LOC102586895 (cold shock domain-containing protein 3)
- LOC102591723 (cold shock domain-containing protein 3-like)
- LOC102596882 (glycine-rich protein 2-like)
- PGSC0003DMG400001590
- PGSC0003DMG400001591
- PGSC0003DMG400045717
- PGSC0003DMG400046716

Protein kinase (2):
- LOC102586064 (putative serine/threonine-protein kinase)
- LOC102603053 (putative serine/threonine-protein kinase)

ICE-CBF acclimation transcriptional cascade (5):
PGSC0003DMG400014311, LOC102589311, LOC102582692, LOC102577439, LOC102589795

MapMan bin: External stimuli response > temperature > cold response
Identifier: 26.4.3
Parent bin: External stimuli response > temperature
Child terms with annotated genes: External stimuli response > temperature > cold response > cold sensor (COLD1) (2); External stimuli response > temperature > cold response > cold-responsive mRNA chaperone (CSD) (7); External stimuli response > temperature > cold response > cold-responsive protein kinase (CRPK) (2); External stimuli response > temperature > cold response > ICE-CBF cold acclimation transcriptional cascade (5)
